Gut microbiome atlas model msp_0314: Valine, leucine and isoleucine biosynthesis
Organism: unclassified Christensenellaceae-Catabacteriaceae (metagenomic species pangenome msp_0314)
8 reactions.
The model file names no subsystems; reactions are grouped by the subsystem or pathway that their identifiers have in BiGG, VMH, KEGG or MetaCyc, so a group may be only a fragment of its pathway.

1. 3-Carboxy-3-hydroxy-4-methylpentanoate 3-methyl-2-oxobutanoate-lyase (rxn00902), EC 2.3.3.13, 4.1.3.12
   H2O + Acetyl-CoA + 3-Methyl-2-oxobutanoate -> CoA + H+ + 2-Isopropylmalate  (cytosol)

2. 2-Isopropylmalate hydro-lyase (rxn02789), EC 4.2.1.33
   2-Isopropylmalate <-> H2O + 2-Isopropylmaleate  (cytosol)

3. 3-Isopropylmalate hydro-lyase (rxn02811), EC 4.2.1.33
   3-Isopropylmalate <-> H2O + 2-Isopropylmaleate  (cytosol)

4. (R)-2,3-Dihydroxy-3-methylpentanoate hydro-lyase (rxn03437), EC 4.2.1.9
   2,3-Dihydroxy-3-methylvalerate -> H2O + 3MOP  (cytosol)

5. rxn05109, EC 2.3.3.-, 2.3.1.182
   H2O + Pyruvate + Acetyl-CoA -> CoA + H+ + D-Citramalate  (cytosol)

6. (R)-2-Methylmalate hydro-lyase (rxn02749), EC 4.2.1.35
   D-Citramalate <-> H2O + Citraconate  (cytosol)

7. rxn02751
   H2O + Citraconate <-> D-erythro-3-Methylmalate  (cytosol)

8. 2-aceto-2-hydroxybutanoate synthase (rxn08043), EC 4.1.3.18
   Pyruvate + H+ + 2-Oxobutyrate -> CO2 + 2-Aceto-2-hydroxybutanoate  (cytosol)